Glycolysis in Caldanaerovirga acetigignens

Class: Carbohydrate degradation. Proteins placed by automatic annotation (unreviewed entries).

Sub-pathway: D-glyceraldehyde 3-phosphate and glycerone phosphate from D-glucose
Step 3 of 4: 6-phosphofructokinase (EC 2.7.1.11). Genes: pfkA (SAMN05660826_00048, A0A1M7FL27)
  beta-D-fructose 6-phosphate + ATP = beta-D-fructose 1,6-bisphosphate + ADP + H(+) [RHEA:16109]

Sub-pathway: D-glyceraldehyde 3-phosphate from glycerone phosphate
Step 1 of 1: triose-phosphate isomerase (EC 5.3.1.1). Genes: tpiA (SAMN05660826_00668, A0A1M7HIT5)
  D-glyceraldehyde 3-phosphate = dihydroxyacetone phosphate [RHEA:18585]

Sub-pathway: pyruvate from D-glyceraldehyde 3-phosphate
Step 2 of 5: phosphoglycerate kinase (EC 2.7.2.3). Genes: pgk (SAMN05660826_00669, A0A1M7HIW7)
  (2R)-3-phosphoglycerate + ATP = (2R)-3-phospho-glyceroyl phosphate + ADP [RHEA:14801]
Step 3 of 5: phosphoglycerate mutase (2,3-diphosphoglycerate-dependent) (EC 5.4.2.11); phosphoglycerate mutase (2,3-diphosphoglycerate-independent) (EC 5.4.2.12). Genes: gpmI (SAMN05660826_00667, A0A1M7HJ74)
  (2R)-2-phosphoglycerate = (2R)-3-phosphoglycerate [RHEA:15901]
Step 4 of 5: phosphopyruvate hydratase (EC 4.2.1.11). Genes: eno (SAMN05660826_00666, A0A1M7HJ45)
  (2R)-2-phosphoglycerate = phosphoenolpyruvate + H2O [RHEA:10164]
Step 5 of 5: pyruvate kinase (EC 2.7.1.40). Genes: SAMN05660826_00049 (A0A1M7FJY2)
  pyruvate + ATP = phosphoenolpyruvate + ADP + H(+) [RHEA:18157]
